138300.6 (emmamglass/ProbioticsAndWomensHealth), a genome-scale metabolic model of Kytococcus schroeteri: subsystems with one or two reactions
The model file names no subsystems; reactions are grouped by the subsystem or pathway that their identifiers have in BiGG, VMH, KEGG or MetaCyc, so a group may be only a fragment of its pathway.
The model names genes by KEGG entries, such as cmh:VO01_13235. These are probably homologs, not this organism's own genes.

D-Alanine metabolism
1. ALAR, EC 5.1.1.1
   L-Alanine <-> D-Alanine  (cytosol)
   Genes: cmh:VO01_13235 or kse:Ksed_07450
2. ALAALAr, EC 6.3.2.4
   ATP + 2 D-Alanine -> ADP + Phosphate + H+ + Ala-Ala  (cytosol)
   Genes: kse:Ksed_10770

beta-alanine biosynthesis II
1. Propionate--Coa Ligase, EC 6.2.1.1, 6.2.1.17
   ATP + CoA + Propionate -> Propionyl-CoA + PPi + AMP + H+  (cytosol)
   Genes: kse:Ksed_15890 or kse:Ksed_01080 or saga:M5M_13850 or serw:FY030_09740

Dioxin degradation
1. Salicylate Nadh Oxygen Oxidoreductase 1 Hydroxylating Decarboxylating, EC 1.14.13.1
   SALC + NADH + O2 + 2 H+ -> CO2 + Catechol + H2O + NAD  (cytosol)
   Genes: roh:FIU89_10645

Polycyclic aromatic hydrocarbon degradation
1. 1-Hydroxy-2-Naphthoate,Nadh:Oxygen Oxidoreductase (2-Hydroxylating, Decarboxylating), EC 1.14.13.1, 1.14.13.135
   1-Hydroxy-2-naphthoate + NADH + O2 + 2 H+ -> 1,2-Naphthalenediol + H2O + NAD + CO2  (cytosol)
   Genes: roh:FIU89_10645

Arachidonic acid metabolism
1. Glutathione: 15-HPETE oxidoreductase, EC 1.11.1.9
   2 GSH + 15(S)-HPETE -> Oxidized glutathione + 15(S)-HETE + H2O  (cytosol)
   Genes: kse:Ksed_02660
2. Glutathione: 5-HPETE oxidoreductase, EC 1.11.1.9
   5(S)-HPETE + 2 GSH -> 5-HETE + H2O + Oxidized glutathione  (cytosol)
   Genes: kse:Ksed_02660

Lysine degradation
1. L-lysine 6-monooxygenase (NADPH), EC 1.14.13.59
   L-Lysine + NADPH + O2 -> N6-Hydroxy-L-lysine + H2O + NADP  (cytosol)
   Genes: iva:Isova_0623 or krh:KRH_10960
2. glutarate-semialdehyde:NAD+ oxidoreductase, EC 1.2.1.20
   5-Oxopentanoate + H2O + NAD <-> Glutarate + NADH + 2 H+  (cytosol)
   Genes: kse:Ksed_09770 or kse:Ksed_11280

pyruvate fermentation to acetate and lactate I
1. Pyruvate Dehydrogenase, EC 1.2.1.-, 1.2.1.M10, 1.2.4.1
   NAD + CoA + Pyruvate <-> NADH + CO2 + Acetyl-CoA  (cytosol)
   Genes: kse:Ksed_02360 or kse:Ksed_02350 or mbov:MBVG596_0674 or kse:Ksed_12060 or kse:Ksed_04520 or cthm:CFE_2278 or abg:Asbog_00396 or kse:Ksed_02370 or kse:Ksed_04530 or kse:Ksed_04540 or kse:Ksed_16340 or orn:DV701_08980

molybdenum cofactor biosynthesis
1. ATP:molybdopterin adenylyltransferase, EC 2.7.7.75
   Molybdopterin + ATP <-> 5'-O-{[({[(5aR,8R,9aR)-2-amino-4-oxo-6-sulfanyl-7-sulfido-3,5,5a,8,9a,10-hexahydro-4H-pyrano[3,2-g]pteridin-8-yl]methoxy}phosphinato)oxy]phosphinato}adenosine + PPi  (cytosol)
   Genes: mtho:MOTHE_c21860
2. Adenylyl-Molybdopterin:Molybdate Molybdate Transferase (Amp-Forming), EC 2.10.1.1
   Molybdate + 5'-O-{[({[(5aR,8R,9aR)-2-amino-4-oxo-6-sulfanyl-7-sulfido-3,5,5a,8,9a,10-hexahydro-4H-pyrano[3,2-g]pteridin-8-yl]methoxy}phosphinato)oxy]phosphinato}adenosine + H+ <-> Mo-molybdopterin + H2O + AMP  (cytosol)
   Genes: lxl:KDY119_02433 or lxl:KDY119_03503 or aai:AARI_04680 or kse:Ksed_19340 or iva:Isova_2221

superpathway of cytosolic glycolysis (plants), pyruvate dehydrogenase and TCA cycle
1. 2-Oxoglutarate dehydrogenase complex, EC 1.2.1.M9, 1.2.4.2, 1.8.1.4
   NAD + CoA + 2-Oxoglutarate <-> NADH + CO2 + Succinyl-CoA  (cytosol)
   Genes: kse:Ksed_18450 or mbov:MBVG596_0674 or cthm:CFE_2278 or abg:Asbog_00396 or kse:Ksed_16350 or kse:Ksed_16340 or orn:DV701_08980

Taurine and hypotaurine metabolism
1. Acetyl-Coa:Phosphate Acetyltransferase, EC 2.3.1.8
   Phosphate + Acetyl-CoA <-> Acetylphosphate + CoA  (cytosol)
   Genes: kse:Ksed_11260
2. Acetate Kinase (Ec:2.7.2.1), EC 2.7.2.15
   ATP + Acetate <-> ADP + Acetylphosphate  (cytosol)
   Genes: kse:Ksed_11270

Aminoacyl-tRNA biosynthesis
1. Glu-Trna(Gln):L-Glutamine Amido-Ligase(Adp-Forming), EC 6.3.5.7
   Glu-tRNA(Gln) + H2O + ATP + L-Glutamine <-> Gln-tRNA(Gln) + ADP + Phosphate + L-Glutamate + H+  (cytosol)
   Genes: kse:Ksed_09810 or kse:Ksed_09820 or kse:Ksed_09830
2. Asp-tRNA(Asn):L-glutamine amido-ligase (ADP-forming), EC 6.3.5.6
   Asn-tRNA(Asn) + ADP + Phosphate + L-Glutamate + 2 H+ <-> Asp-tRNA(Asn) + H2O + ATP + L-Glutamine  (cytosol)
   Genes: kse:Ksed_09810 or kse:Ksed_09820 or kse:Ksed_09830

Styrene degradation
1. Acrylamidase, EC 3.5.1.4
   Acrylamide + H2O -> Acrylate + NH3  (cytosol)
   Genes: lagg:B0E33_10030 or fbt:D770_25305

Aminobenzoate degradation
1. Acylamide aminohydrolase, EC 3.5.1.4
   Benzamide + H2O -> NH3 + Benzoate  (cytosol)
   Genes: lagg:B0E33_10030 or fbt:D770_25305
2. Benzoyl phosphate phosphohydrolase, EC 3.6.1.7
   Benzoyl phosphate + H2O -> Phosphate + H+ + Benzoate  (cytosol)
   Genes: orn:DV701_00525

unsaturated, even numbered fatty acid beta-oxidation
1. Atech2, EC 4.2.1.119, 4.2.1.17, 4.2.1.55
   3-Hydroxybutanoyl-CoA <-> H2O + Crotonyl-CoA  (cytosol)
   Genes: ars:ADJ73_08855 or kse:Ksed_01520 or dex:HWD60_13890

Metabolism of xenobiotics by cytochrome P450
1. Trichloroethanol:NAD+ oxidoreductase, EC 1.1.1.1
   Chloral hydrate + NADH + H+ <-> Trichloroethanol + H2O + NAD  (cytosol)
   Genes: noy:EXE57_05555 or hal:VNG_2617G or ncl:C5F47_08205 or kse:Ksed_22500 or msm:MSMEG_6616

Retinol metabolism
1. Retinol Dehydrogenase, EC 1.1.1.1, 1.1.1.105
   Retinol + NAD <-> Retinal + NADH + H+  (cytosol)
   Genes: noy:EXE57_05555 or hal:VNG_2617G or ncl:C5F47_08205 or kse:Ksed_22500 or msm:MSMEG_6616

superpathway of seleno-compound metabolism
1. O3-Acetyl-L-serine acetate-lyase (adding hydrogen sulfide), EC 2.5.1.47
   O-Acetyl-L-serine + Selenide <-> Selenocysteine + Acetate  (cytosol)
   Genes: pfla:Pflav_073950 or kse:Ksed_26180

acetyl-CoA fermentation to butanoate II
1. (S)-3-Hydroxybutanoyl-CoA:NADP+ oxidoreductase, EC 1.1.1.157, 1.1.1.36
   3-Hydroxybutanoyl-CoA + NADP <-> NADPH + H+ + Acetoacetyl-CoA  (cytosol)
   Genes: kse:Ksed_01910 or kse:Ksed_18130

Galactose metabolism
1. 4-epimerase, EC 5.1.3.2
   UDP-glucose <-> UDP-galactose  (cytosol)
   Genes: sami:SAMIE_1017830
2. Sucrose Alpha-Glucohydrolase, EC 3.2.1.10, 3.2.1.20, 3.2.1.26
   Sucrose + H2O <-> D-Fructose + ALPHA-D-GLUCOSE  (cytosol)
   Genes: dco:SAMEA4475696_1400

Lipopolysaccharide biosynthesis
1. Udp-2,3-Bis(3-Hydroxytetradecanoyl)Glucosamine:2,3-Bis-(3-Hydroxytetradecanoyl)-Alpha-D-Glucosaminyl-1-Phosphate 2,3-Bis(3-Hydroxytetradecanoyl)-Glucosaminyltransferase, EC 2.4.1.182
   UDP-2,3-bis(3-hydroxytetradecanoyl)glucosamine + Lipid X <-> Lipid A disaccharide + UDP  (cytosol)
   Genes: bacc:BRDCF_p905
2. CTP:3-deoxy-D-manno-octulosonate cytidylyltransferase, EC 2.7.7.38
   KDO + CTP -> CMP-KDO + PPi + H+  (cytosol)
   Genes: lyj:FKV23_08795

phenazine-1-carboxylate biosynthesis
1. (2S)-2-Amino-4-Deoxychorismate:L-Glutamate Aminotransferase, EC 2.6.1.86
   L-Glutamine + Chorismate <-> 2-amino-2-deoxyisochorismic acid + L-Glutamate  (cytosol)
   Genes: kse:Ksed_06140

Sphingolipid metabolism
1. Sulfatide sulfohydrolase, EC 3.1.6.1, 3.1.6.8
   Sulfatide + H2O <-> Cerebroside + Sulfate + H+  (cytosol)
   Genes: vir:X953_15095
2. N-Acylsphingosine amidohydrolase, EC 3.5.1.23
   Ceramide + H2O <-> Sphingoid + Fatty acid  (cytosol)
   Genes: lmoi:VV02_05755

Penicillin and cephalosporin biosynthesis
1. Penicillin amidohydrolase, EC 3.5.1.11
   Penam + H2O <-> 6-Aminopenicillanate + Carboxylic acid  (cytosol)
   Genes: mich:FJK98_18300

N-Glycan biosynthesis
1. GDPmannose:dolichyl-phosphate O-beta-D-mannosyltransferase, EC 2.4.1.83
   Dolichyl phosphate + H+ + GDP-mannose <-> Dolichyl phosphate D-mannose + GDP  (cytosol)
   Genes: doa:AXF15_03335 or kse:Ksed_14090

Phosphonate and phosphinate metabolism
1. Phosphonoacetate phosphonohydrolase, EC 3.11.1.2
   Fosfonet + H2O -> Phosphate + Acetate + H+  (cytosol)
   Genes: svt:SVTN_38865
2. acetyl-CoA:demethylphosphinothricin N-acetyltransferase, EC 2.3.1.-, 2.3.1.183
   Demethylphosphinothricin + Acetyl-CoA <-> N-Adpt + CoA + H+  (cytosol)
   Genes: sxi:SXIM_43020

Caprolactam degradation
1. epsilon-Caprolactone lactonohydrolase, EC 3.1.1.-, 3.1.1.17
   2-Oxepanone + H2O -> 6-Hydroxyhexanoate + H+  (cytosol)
   Genes: kphy:AOZ06_24390 or paut:Pdca_38290
2. cyclohexanol:NAD+ oxidoreductase, EC 1.1.1.245, 1.1.1.90
   Cyclohexanone + NADH + H+ <-> Hexalin + NAD  (cytosol)
   Genes: ag:BAC80215

methanol oxidation to carbon dioxide
1. S-(Hydroxymethyl)Mycothiol:Nad+ Oxidoreductase, EC 1.1.1.306
   (1S,2R,3R,4S,5S,6R)-2,3,4,5,6-pentahydroxycyclohexyl 2-{[N-acetyl-S-(hydroxymethyl)-L-cysteinyl]amino}-2-deoxy-alpha-D-glucopyranoside + NAD <-> S-Formylmycothiol + NADH + H+  (cytosol)
   Genes: kse:Ksed_03740 or bfa:Bfae_21860

cyanate degradation
1. Carbonic acid hydro-lyase, EC 4.2.1.1
   H+ + H2CO3 <-> H2O + CO2  (cytosol)
   Genes: kse:Ksed_20500

Bisphenol degradation
1. 4-Hydroxyacetophenone Monooxygenase, EC 1.14.13.84
   4'-Hydroxyacetophenone + NADPH + O2 -> 4-Hydroxyphenylacetate + H2O + NADP  (cytosol)
   Genes: mthn:4412656_00667

Butanoate metabolism
1. (S,S)-Butane-2,3-diol:NAD+ oxidoreductase, EC 1.1.1.76
   (S,S)-2,3-Butanediol + NAD <-> NADH + H+ + ACTN  (cytosol)
   Genes: adn:Alide_3301
2. Acetoin:NAD+ oxidoreductase, EC 1.1.1.-, 1.1.1.304, 1.1.1.5
   ACTN + NAD <-> DTYL + NADH + H+  (cytosol)
   Genes: adn:Alide_3301

Cyanoamino acid metabolism
1. Formamidase, EC 3.5.1.49
   H2O + Formamide -> NH3 + Formate  (cytosol)
   Genes: cdo:CDOO_05715

Ether lipid metabolism
1. R07385, EC 3.1.4.4
   Plasmenylethanolamine + H2O <-> 2-Acyl-1-(1-alkenyl)-sn-glycero-3-phosphate + H+ + Aminoethanol  (cytosol)
   Genes: fsi:Flexsi_0525

Biosynthesis of ansamycins
1. 1-deoxy-1-imino-D-erythrose 4-phosphate synthase, EC 2.2.1.1
   Aminofructose 6-phosphate + ribose-5-phosphate <-> Iminoerythrose 4-phosphate + Sedoheptulose7-phosphate  (cytosol)
   Genes: kse:Ksed_13210

Fluorobenzoate degradation
1. 5-fluoromuconolactone lactonohydrolase, EC 3.1.1.45
   5-Fluoromuconolactone + H2O <-> F- + 2 H+ + Maleylacetate  (cytosol)
   Genes: llu:AKJ09_01258
2. 4-fluoromuconolactone lactonohydrolase, EC 3.1.1.45
   4-Fluoromuconolactone + H2O <-> 2 H+ + F- + Maleylacetate  (cytosol)
   Genes: llu:AKJ09_01258

Toluene degradation
1. Dienelactone Hydrolase, EC 3.1.1.45
   2-Chloro-5-methyl-cis-dienelactone + H2O <-> 2-Chloro-5-methylmaleylacetate + H+  (cytosol)
   Genes: llu:AKJ09_01258
2. Dienelactone Hydrolase, EC 3.1.1.45
   3-Chloro-2-methylmaleylacetate + H+ -> 3-Chloro-2-methyldienelactone + H2O  (cytosol)
   Genes: llu:AKJ09_01258

Carbon fixation pathways in prokaryotes
1. Propanoyl-Coa:Nadp+ 2-Oxidoreductase, Nucleus, EC 1.3.1.-, 1.3.1.84
   NADP + Propionyl-CoA <-> NADPH + H+ + Acrylyl-CoA  (cytosol)
   Genes: sur:STAUR_8160 or age:AA314_03269

Ethylbenzene degradation
1. R05506, EC 2.3.1.-, 2.3.1.16
   Benzoyl acetyl-CoA + CoA <-> Benzoyl-CoA + Acetyl-CoA  (cytosol)
   Genes: muz:H4N58_00595

enterobacterial common antigen biosynthesis
1. Udp-N-Acetyl-D-Glucosamine:Undecaprenyl-Phosphate N-Acetyl-D-Glucosamine Phosphotransferase, EC 2.7.8.33
   UDP-N-acetylglucosamine + Undecaprenylphosphate <-> Undecaprenyl diphospho N-acetyl-glucosamine + UMP  (cytosol)
   Genes: kse:Ksed_18290

archaetidylserine and archaetidylethanolamine biosynthesis
1. rxn45744_c
   16 Oxidized-ferredoxins + (2S)-2,3-bis{[(3R,7R,11R)-3,7,11,15-tetramethylhexadecyl]oxy}propyl phosphate <-> 16 Reduced-ferredoxins + 16 H+ + 2,3-Bis-O-(geranylgeranyl)glycerol 1-phosphate  (cytosol)
2. rxn46348_c, EC 1.3.1.101
   8 NAD(P)+ + (2S)-2,3-bis{[(3R,7R,11R)-3,7,11,15-tetramethylhexadecyl]oxy}propyl phosphate <-> 8 NADH-P-OR-NOP + 8 H+ + 2,3-Bis-O-(geranylgeranyl)glycerol 1-phosphate  (cytosol)

iron reduction and absorption
1. RXN-9458.ce
   2 Fe2+ [extracellular] <-> 2 Fe2+ [cytosol]

L-lysine degradation XI (mammalian)
1. L-Alpha-Aminoadipate Delta-Semialdehyde:Nad+ Oxidoreductase, EC 1.2.1.31
   Allysine + H2O + NAD(P)+ <-> 2 H+ + L-2-Aminoadipate + NADH-P-OR-NOP  (cytosol)

L-lysine degradation IX
1. L-Lysine:Pyruvate Aminotransferase
   Pyruvate + L-Lysine <-> L-Alanine + Allysine  (cytosol)

L-asparagine biosynthesis II
1. Asparagine Synthetase, EC 6.3.1.1, 6.3.5.4
   ATP + NH3 + L-Aspartate -> PPi + AMP + 2 H+ + L-Asparagine  (cytosol)

L-methionine biosynthesis IV (archaea)
1. rxn41427_c, EC 2.8.1.m
   3 H+ + H2S + L-Aspartate4-semialdehyde + 2 Reduced-ferredoxins <-> H2O + Homocysteine + 2 Oxidized-ferredoxins  (cytosol)

nitrogen fixation I (ferredoxin)
1. NITROGENASE-RXN, EC 1.18.6.1
   16 H2O + 16 ATP + N2 + 8 Reduced-ferredoxins <-> 16 ADP + 16 Phosphate + 2 NH3 + 6 H+ + H2 + 8 Oxidized-ferredoxins  (cytosol)

hydrogen production I
1. bifurcating [FeFe] hydrogenase, EC 1.12.1.4
   NAD + 2 H2 + 2 Oxidized-ferredoxins <-> NADH + 3 H+ + 2 Reduced-ferredoxins  (cytosol)